7-cyano-7-deazaguanine biosynthesis in Kushneria indalinina DSM 14324

Class: Purine metabolism. Proteins placed by automatic annotation (unreviewed entries).

Member: 6-carboxytetrahydropterin synthase (EC 4.1.2.50). Genes: C8D72_0497 (A0A3D9DYG6), C8D72_0821 (A0A3D9DZE6)
  7,8-dihydroneopterin 3'-triphosphate + H2O = 6-carboxy-5,6,7,8-tetrahydropterin + triphosphate + acetaldehyde + 2 H(+) [RHEA:27966]
Member: 7-carboxy-7-deazaguanine synthase (EC 4.3.99.3). Genes: queE (C8D72_0822, A0A3D9E0Z7)
  6-carboxy-5,6,7,8-tetrahydropterin + H(+) = 7-carboxy-7-carbaguanine + NH4(+) [RHEA:27974]
Member: 7-cyano-7-deazaguanine synthase (EC 6.3.4.20). Genes: queC (C8D72_0823, A0A3D9DZR4)
  7-carboxy-7-carbaguanine + NH4(+) + 2 ATP = 7-cyano-7-carbaguanine + 2 AMP + 2 diphosphate + 2 H(+) [RHEA:27982]
